DNA replication - Protaetiibacter intestinalis
KEGG pathway lyd03030
Organism: Protaetiibacter intestinalis (Prokaryotes > Bacteria > Actinomycetota > Protaetiibacter)
The steps and any description are KEGG's general ones. This genome's genes are matched to them by orthology.
Class: Genetic Information Processing > Replication and repair

A complex network of interacting proteins and enzymes is required for DNA replication. Generally, DNA replication follows a multistep enzymatic pathway. At the DNA replication fork, a DNA helicase (DnaB or MCM complex) precedes the DNA synthetic machinery and unwinds the duplex parental DNA in cooperation with the SSB or RPA. On the leading strand, replication occurs continuously in a 5 to 3 direction, whereas on the lagging strand, DNA replication occurs discontinuously by synthesis and joining of short Okazaki fragments. In prokaryotes, the leading strand replication apparatus consists of a DNA polymerase (pol III core), a sliding clamp (beta), and a clamp loader (gamma delta complex). The DNA primase (DnaG) is needed to form RNA primers. Normally, during replication of the lagging-strand DNA template, an RNA primer is removed either by an RNase H or by the 5 to 3 exonuclease activity of DNA pol I, and the DNA ligase joins the Okazaki fragments. In eukaryotes, three DNA polymerases (alpha, delta, and epsilon) have been identified. DNA primase forms a permanent complex with DNA polymerase alpha. PCNA and RFC function as a clamp and a clamp loader. FEN 1 and RNase H1 remove the RNA from the Okazaki fragments and DNA ligase I joins the DNA.

Genes
D7I47_00740: DNA polymerase III subunit epsilon [K02342; EC 2.7.7.7]
D7I47_01815: DNA polymerase III subunit epsilon [K02342; EC 2.7.7.7]
D7I47_09475: DNA polymerase III subunit epsilon [K02342; EC 2.7.7.7]
D7I47_13660: DNA polymerase III subunit alpha [K02337; EC 2.7.7.7]
D7I47_08160: DNA polymerase III subunit gamma and tau [K02343; EC 2.7.7.7]
D7I47_08300: DNA polymerase III subunit delta' [K02341; EC 2.7.7.7]
holA (D7I47_00510): DNA polymerase III subunit delta [K02340; EC 2.7.7.7]
D7I47_05875: DNA polymerase III subunit beta [K02338; EC 2.7.7.7]
dnaB (D7I47_05770): replicative DNA helicase [K02314; EC 5.6.2.3]
D7I47_12190: DNA primase [K02316; EC 2.7.7.101]
D7I47_01470: single-stranded DNA-binding protein [K03111]
D7I47_05785: single-stranded DNA-binding protein [K03111]
D7I47_14300: single-stranded DNA-binding protein [K03111]
D7I47_03690: ribonuclease HI [K03469; EC 3.1.26.4]
D7I47_10245: ribonuclease HII [K03470; EC 3.1.26.4]
polA (D7I47_12960): DNA polymerase I [K02335; EC 2.7.7.7]
ligA (D7I47_10465): NAD-dependent DNA ligase LigA [K01972; EC 6.5.1.2]
